# Glycine, serine and threonine metabolism - Pseudopropionibacterium propionicum
KEGG pathway ppc00260
Organism: Pseudopropionibacterium propionicum (Prokaryotes > Bacteria > Actinomycetota > Arachnia)
Genes are placed on KEGG's reference pathway by orthology. The organism may not use every step.
Class: Metabolism > Amino acid metabolism

Threonine biosynthesis, aspartate => homoserine => threonine (module M00018, complete in this genome):
(1) L-Aspartate => 4-Phospho-L-aspartate. ATP + L-Aspartate <=> ADP + 4-Phospho-L-aspartate (R00480, EC 2.7.2.4). Catalysed by aspartate kinase: lysC (HMPREF9154_2868).
(2) 4-Phospho-L-aspartate => L-Aspartate 4-semialdehyde. L-Aspartate 4-semialdehyde + Orthophosphate + NADP+ <=> 4-Phospho-L-aspartate + NADPH + H+ (R02291, EC 1.2.1.11). Catalysed by aspartate-semialdehyde dehydrogenase: asd (HMPREF9154_0440).
(3) L-Aspartate 4-semialdehyde <=> L-Homoserine. L-Homoserine + NAD+ <=> L-Aspartate 4-semialdehyde + NADH + H+ (R01773, EC 1.1.1.3). Catalysed by homoserine dehydrogenase: hom (HMPREF9154_1405). Alternatively: L-Homoserine + NADP+ <=> L-Aspartate 4-semialdehyde + NADPH + H+ (R01775, EC 1.1.1.3). Catalysed by homoserine dehydrogenase: hom.
(4) L-Homoserine => O-Phospho-L-homoserine. ATP + L-Homoserine <=> ADP + O-Phospho-L-homoserine (R01771, EC 2.7.1.39). Catalysed by homoserine kinase: thrB (HMPREF9154_1406).
(5) O-Phospho-L-homoserine => L-Threonine. O-Phospho-L-homoserine + H2O <=> L-Threonine + Orthophosphate (R01466, EC 4.2.3.1). Catalysed by threonine synthase: thrC (HMPREF9154_2802).

Serine biosynthesis, glycerate-3P => serine (module M00020, complete in this genome):
(1) 3-Phospho-D-glycerate <=> 3-Phosphonooxypyruvate. 3-Phospho-D-glycerate + NAD+ <=> 3-Phosphonooxypyruvate + NADH + H+ (R01513, EC 1.1.1.95). Catalysed by D-3-phosphoglycerate dehydrogenase / 2-oxoglutarate reductase: serA (HMPREF9154_1390).
(2) 3-Phosphonooxypyruvate <=> O-Phospho-L-serine. O-Phospho-L-serine + 2-Oxoglutarate <=> 3-Phosphonooxypyruvate + L-Glutamate (R04173, EC 2.6.1.52). Catalysed by phosphoserine aminotransferase: HMPREF9154_0745.
(3) O-Phospho-L-serine => L-Serine. O-Phospho-L-serine + H2O <=> L-Serine + Orthophosphate (R00582, EC 3.1.3.3). Catalysed by phosphoserine phosphatase: serB (HMPREF9154_2522).

Glycine cleavage system (module M00621, complete in this genome):
(1) Glycine + Lipoylprotein <=> [Protein]-S8-aminomethyldihydrolipoyllysine + CO2 (R03425, EC 1.4.4.2). Catalysed by glycine cleavage system P protein (glycine dehydrogenase): gcvP (HMPREF9154_1903).
(2) [Protein]-S8-aminomethyldihydrolipoyllysine + Tetrahydrofolate <=> Dihydrolipoylprotein + 5,10-Methylenetetrahydrofolate + Ammonia (R04125, EC 2.1.2.10). Catalysed by glycine cleavage system T protein (aminomethyltransferase): gcvT (HMPREF9154_1901).
(3) Dihydrolipoylprotein => Lipoylprotein. Dihydrolipoylprotein + NAD+ <=> Lipoylprotein + NADH + H+ (R03815, EC 1.8.1.4). Catalysed by dihydrolipoyl dehydrogenase: lpdA_2 (HMPREF9154_1580), lpdA_1 (HMPREF9154_0645), HMPREF9154_2102.
(4) From the substrate of step 2: Glycine + Tetrahydrofolate => Ammonia + 5,10-Methylenetetrahydrofolate. Glycine + Tetrahydrofolate + NAD+ <=> 5,10-Methylenetetrahydrofolate + Ammonia + CO2 + NADH + H+ (R01221, EC 1.4.1.27). Catalysed by glycine cleavage system P protein (glycine dehydrogenase): gcvP; dihydrolipoyl dehydrogenase: lpdA_2, lpdA_1, HMPREF9154_2102; glycine cleavage system T protein (aminomethyltransferase): gcvT; glycine cleavage system H protein: gcvH (HMPREF9154_1902).

Further reactions:
Glycine <=> L-Serine. 5,10-Methylenetetrahydrofolate + Glycine + H2O <=> Tetrahydrofolate + L-Serine (R00945, EC 2.1.2.1). Catalysed by glycine hydroxymethyltransferase: HMPREF9154_0694.
L-Serine => Pyruvate. L-Serine <=> Pyruvate + Ammonia (R00220, EC 4.3.1.17, 4.3.1.19). Catalysed by L-serine dehydratase: HMPREF9154_1779; threonine dehydratase: ilvA (HMPREF9154_2677).
Glycine <=> L-2-Amino-3-oxobutanoic acid. Acetyl-CoA + Glycine <=> CoA + L-2-Amino-3-oxobutanoic acid (R00371, EC 2.3.1.29). Catalysed by glycine C-acetyltransferase: kbl (HMPREF9154_0987).
Aminoacetone => Methylglyoxal. Aminoacetone + H2O + Oxygen <=> Methylglyoxal + Ammonia + Hydrogen peroxide (R02529, EC 1.4.3.4). Catalysed by monoamine oxidase: HMPREF9154_2801.
L-Threonine => 2-Oxobutanoate. L-Threonine <=> 2-Oxobutanoate + Ammonia (R00996, EC 4.3.1.19). Catalysed by threonine dehydratase: ilvA.
L-Threonine => L-2-Amino-3-oxobutanoic acid. L-Threonine + NAD+ <=> L-2-Amino-3-oxobutanoic acid + NADH + H+ (R01465, EC 1.1.1.103). Catalysed by threonine 3-dehydrogenase: tdh (HMPREF9154_0988).
D-Serine <=> Pyruvate. D-Serine <=> Pyruvate + Ammonia (R00221, EC 4.3.1.18). Catalysed by D-serine dehydratase: dsdA (HMPREF9154_0768).
L-Serine => L-Tryptophan. L-Serine + Indoleglycerol phosphate <=> L-Tryptophan + D-Glyceraldehyde 3-phosphate + H2O (R02722, EC 4.2.1.20). Catalysed by tryptophan synthase alpha chain: trpA (HMPREF9154_1680); tryptophan synthase beta chain: trpB_2 (HMPREF9154_1681), trpB_1 (HMPREF9154_0550).
D-Glycerate => 2-Phospho-D-glycerate. D-Glycerate + ATP <=> 2-Phospho-D-glycerate + ADP (R08572, EC 2.7.1.165). Catalysed by glycerate 2-kinase: HMPREF9154_2087.
2-Phospho-D-glycerate <=> 3-Phospho-D-glycerate (R01518, EC 5.4.2.11). Catalysed by 2,3-bisphosphoglycerate-dependent phosphoglycerate mutase: gpmA (HMPREF9154_0676), HMPREF9154_1462.

Modules complete in this genome:
Serine biosynthesis, glycerate-3P => serine (M00020)
Threonine biosynthesis, aspartate => homoserine => threonine (M00018)
Glycine cleavage system (M00621)
